Organism: Humibacter BT305, genome GCA_003347035.1 (Actinomycetota); 1 of 3 orthologous groups of one pathway present.

- LplA, Lipoate-protein ligase A (COG0095; EC 6.3.1.20): DVJ78_00905 (AXH34184.1, 349 aa)
  L-lysyl-[lipoyl-carrier protein] + (R)-lipoate + ATP = N(6)-[(R)-lipoyl]-L-lysyl-[lipoyl-carrier protein] + AMP + diphosphate + H(+)
Not found in this genome: LipA (COG0320), LipB (COG0321)

Pathway or system: Lipoate biosynthesis.
